Organism: Mucilaginibacter ginkgonis. Proteins placed by automatic annotation (unreviewed entries).

Sub-pathway: chorismate from D-erythrose 4-phosphate and phosphoenolpyruvate
Step 3 of 7: 3-dehydroquinate dehydratase (EC 4.2.1.10). Genes: aroQ (GO620_006600, A0A6I4HW03)
  3-dehydroquinate = 3-dehydroshikimate + H2O [RHEA:21096]
Step 5 of 7: shikimate kinase (EC 2.7.1.71). Genes: aroK (GO620_014110, A0A6I4HXR5)
  shikimate + ATP = 3-phosphoshikimate + ADP + H(+) [RHEA:13121]
Step 6 of 7: 3-phosphoshikimate 1-carboxyvinyltransferase (EC 2.5.1.19). Genes: aroA (GO620_008445, A0A6I4HWZ3)
  3-phosphoshikimate + phosphoenolpyruvate = 5-O-(1-carboxyvinyl)-3-phosphoshikimate + phosphate [RHEA:21256]
Step 7 of 7: chorismate synthase (EC 4.2.3.5). Genes: aroC (GO620_003315, A0A6I4IP72)
  5-O-(1-carboxyvinyl)-3-phosphoshikimate = chorismate + phosphate [RHEA:21020]

Pathway: chorismate biosynthesis (metabolic intermediate biosynthesis) in Mucilaginibacter ginkgonis.
